Secondary metabolism > terpenoids > terpene biosynthesis
Musa acuminata, MapMan bin assignment (PLAZA 5.0)

Identifier: 9.1.4
Parent bin: Secondary metabolism > terpenoids
Child terms with annotated genes: Secondary metabolism > terpenoids > terpene biosynthesis > isopentenyl phosphate kinase (1); Secondary metabolism > terpenoids > terpene biosynthesis > mono-/sesquiterpene-/diterpene synthase (35); Secondary metabolism > terpenoids > terpene biosynthesis > triterpenoid synthase (1)

Secondary metabolism > terpenoids > terpene biosynthesis > isopentenyl phosphate kinase (1):
Ma02_g15360

Secondary metabolism > terpenoids > terpene biosynthesis > mono-/sesquiterpene-/diterpene synthase (35):
Ma09_g21540, Ma04_g07660, Ma04_g07700, Ma02_g04740, Ma07_g27230, Ma11_g17130, Ma07_g20680, Ma04_g07710, Ma07_g20720, Ma07_g20660, Ma02_g05330, Ma07_g20710, Ma04_g07680, Ma07_g20730, Ma04_g08150, Ma07_g27240, Ma07_g27260, Ma04_g07690, Ma09_g21200, Ma07_g20740, Ma07_g18560, Ma04_g08140, Ma10_g30640, Ma07_g20700, Ma07_g18650,
Ma04_g07720, Ma07_g18570, Ma00_g03090, Ma10_g30660, Ma07_g27220, Ma07_g18640, Ma10_g30620, Ma06_g25700, Ma07_g20750, Ma00_g04500

Secondary metabolism > terpenoids > terpene biosynthesis > triterpenoid synthase (1):
Ma07_g15690
